Organism: Solanum melongena
Source: PlantRegMap (part 2 of 4)
Method: promoter scan with the factor's binding motif, no further support

Genes with the motif in their promoter, continued:
Sme2.5_00935.1_g00009.1, Sme2.5_12391.1_g00001.1, Sme2.5_01738.1_g00008.1, Sme2.5_04010.1_g00001.1, Sme2.5_03190.1_g00003.1, Sme2.5_04552.1_g00003.1, Sme2.5_01425.1_g00004.1, Sme2.5_02969.1_g00004.1, Sme2.5_10185.1_g00001.1, Sme2.5_00237.1_g00007.1, Sme2.5_03271.1_g00009.1, Sme2.5_04371.1_g00008.1, Sme2.5_10934.1_g00003.1, Sme2.5_02754.1_g00015.1, Sme2.5_01176.1_g00013.1, Sme2.5_23196.1_g00001.1, Sme2.5_20485.1_g00002.1, Sme2.5_17072.1_g00003.1, Sme2.5_03678.1_g00015.1, Sme2.5_16137.1_g00002.1, Sme2.5_29938.1_g00001.1, Sme2.5_00502.1_g00010.1, Sme2.5_06852.1_g00002.1, Sme2.5_04760.1_g00004.1, Sme2.5_00222.1_g00021.1,
Sme2.5_00746.1_g00007.1, Sme2.5_02948.1_g00007.1, Sme2.5_07009.1_g00003.1, Sme2.5_04214.1_g00004.1, Sme2.5_00950.1_g00001.1, Sme2.5_01981.1_g00015.1, Sme2.5_00290.1_g00010.1, Sme2.5_02006.1_g00008.1, Sme2.5_11446.1_g00002.1, Sme2.5_07116.1_g00002.1, Sme2.5_00433.1_g00018.1, Sme2.5_09765.1_g00007.1, Sme2.5_00273.1_g00006.1, Sme2.5_00267.1_g00008.1, Sme2.5_02810.1_g00005.1, Sme2.5_03134.1_g00001.1, Sme2.5_19095.1_g00001.1, Sme2.5_02191.1_g00003.1, Sme2.5_07907.1_g00002.1, Sme2.5_23056.1_g00001.1, Sme2.5_00346.1_g00017.1, Sme2.5_03955.1_g00002.1, Sme2.5_10535.1_g00002.1, Sme2.5_14211.1_g00001.1, Sme2.5_00457.1_g00004.1,
Sme2.5_00522.1_g00007.1, Sme2.5_01687.1_g00001.1, Sme2.5_02855.1_g00001.1, Sme2.5_01520.1_g00008.1, Sme2.5_03157.1_g00006.1, Sme2.5_02728.1_g00001.1, Sme2.5_07433.1_g00001.1, Sme2.5_00899.1_g00006.1, Sme2.5_06422.1_g00003.1, Sme2.5_05574.1_g00006.1, Sme2.5_10847.1_g00002.1, Sme2.5_04263.1_g00006.1, Sme2.5_01601.1_g00001.1, Sme2.5_06276.1_g00003.1, Sme2.5_00068.1_g00003.1, Sme2.5_00436.1_g00008.1, Sme2.5_02176.1_g00002.1, Sme2.5_12966.1_g00002.1, Sme2.5_07609.1_g00002.1, Sme2.5_21481.1_g00002.1, Sme2.5_07751.1_g00002.1, Sme2.5_04483.1_g00001.1, Sme2.5_26529.1_g00001.1, Sme2.5_01570.1_g00016.1, Sme2.5_01347.1_g00015.1,
Sme2.5_03063.1_g00003.1, Sme2.5_02376.1_g00006.1, Sme2.5_00118.1_g00012.1, Sme2.5_03931.1_g00004.1, Sme2.5_18538.1_g00001.1, Sme2.5_10906.1_g00002.1, Sme2.5_02673.1_g00007.1, Sme2.5_09214.1_g00001.1, Sme2.5_02012.1_g00009.1, Sme2.5_04309.1_g00003.1, Sme2.5_10187.1_g00002.1, Sme2.5_05187.1_g00003.1, Sme2.5_00910.1_g00001.1, Sme2.5_16599.1_g00001.1, Sme2.5_02524.1_g00006.1, Sme2.5_10826.1_g00002.1, Sme2.5_08704.1_g00002.1, Sme2.5_10352.1_g00005.1, Sme2.5_08424.1_g00002.1, Sme2.5_28973.1_g00001.1, Sme2.5_05528.1_g00002.1, Sme2.5_01929.1_g00001.1, Sme2.5_20451.1_g00001.1, Sme2.5_06354.1_g00003.1, Sme2.5_02501.1_g00005.1,
Sme2.5_12196.1_g00002.1, Sme2.5_02874.1_g00002.1, Sme2.5_01494.1_g00009.1, Sme2.5_09206.1_g00004.1, Sme2.5_00051.1_g00009.1, Sme2.5_00792.1_g00001.1, Sme2.5_02415.1_g00001.1, Sme2.5_28475.1_g00001.1, Sme2.5_06638.1_g00001.1, Sme2.5_09432.1_g00002.1, Sme2.5_00674.1_g00014.1, Sme2.5_00509.1_g00001.1, Sme2.5_02642.1_g00006.1, Sme2.5_00812.1_g00006.1, Sme2.5_00325.1_g00007.1, Sme2.5_00715.1_g00005.1, Sme2.5_08149.1_g00003.1, Sme2.5_03807.1_g00005.1, Sme2.5_06567.1_g00003.1, Sme2.5_02642.1_g00007.1, Sme2.5_05937.1_g00001.1, Sme2.5_06876.1_g00002.1, Sme2.5_00585.1_g00005.1, Sme2.5_02586.1_g00005.1, Sme2.5_04781.1_g00011.1,
Sme2.5_06588.1_g00004.1, Sme2.5_01389.1_g00005.1, Sme2.5_00043.1_g00004.1, Sme2.5_00502.1_g00002.1, Sme2.5_19927.1_g00002.1, Sme2.5_00106.1_g00009.1, Sme2.5_04183.1_g00004.1, Sme2.5_00023.1_g00025.1, Sme2.5_01044.1_g00009.1, Sme2.5_01556.1_g00002.1, Sme2.5_16720.1_g00001.1, Sme2.5_00082.1_g00002.1, Sme2.5_06199.1_g00002.1, Sme2.5_13942.1_g00002.1, Sme2.5_15548.1_g00002.1, Sme2.5_07981.1_g00001.1, Sme2.5_00439.1_g00016.1, Sme2.5_05553.1_g00002.1, Sme2.5_12772.1_g00001.1, Sme2.5_01451.1_g00008.1, Sme2.5_10623.1_g00002.1, Sme2.5_02663.1_g00006.1, Sme2.5_04107.1_g00006.1, Sme2.5_01284.1_g00008.1, Sme2.5_05678.1_g00003.1,
Sme2.5_00239.1_g00022.1, Sme2.5_00190.1_g00004.1, Sme2.5_07084.1_g00001.1, Sme2.5_00926.1_g00006.1, Sme2.5_01524.1_g00006.1, Sme2.5_00795.1_g00011.1, Sme2.5_00014.1_g00016.1, Sme2.5_01919.1_g00003.1, Sme2.5_05232.1_g00007.1, Sme2.5_10985.1_g00002.1, Sme2.5_03170.1_g00004.1, Sme2.5_03677.1_g00006.1, Sme2.5_11379.1_g00005.1, Sme2.5_00376.1_g00009.1, Sme2.5_01326.1_g00001.1, Sme2.5_09380.1_g00001.1, Sme2.5_02730.1_g00003.1, Sme2.5_01709.1_g00009.1, Sme2.5_03574.1_g00004.1, Sme2.5_00458.1_g00020.1, Sme2.5_08814.1_g00003.1, Sme2.5_12144.1_g00001.1, Sme2.5_24961.1_g00001.1, Sme2.5_01302.1_g00008.1, Sme2.5_05468.1_g00002.1,
Sme2.5_00001.1_g00021.1, Sme2.5_14068.1_g00001.1, Sme2.5_00296.1_g00003.1, Sme2.5_00673.1_g00013.1, Sme2.5_00238.1_g00015.1, Sme2.5_00112.1_g00002.1, Sme2.5_13920.1_g00001.1, Sme2.5_02335.1_g00006.1, Sme2.5_04332.1_g00005.1, Sme2.5_17445.1_g00001.1, Sme2.5_03894.1_g00007.1, Sme2.5_04473.1_g00004.1, Sme2.5_04329.1_g00003.1, Sme2.5_00108.1_g00016.1, Sme2.5_06663.1_g00004.1, Sme2.5_07804.1_g00001.1, Sme2.5_00094.1_g00001.1, Sme2.5_03412.1_g00003.1, Sme2.5_25575.1_g00001.1, Sme2.5_10564.1_g00003.1, Sme2.5_03935.1_g00004.1, Sme2.5_00588.1_g00004.1, Sme2.5_11576.1_g00001.1, Sme2.5_04863.1_g00001.1, Sme2.5_10300.1_g00001.1,
Sme2.5_04295.1_g00010.1, Sme2.5_05225.1_g00002.1, Sme2.5_06919.1_g00004.1, Sme2.5_00115.1_g00004.1, Sme2.5_04379.1_g00006.1, Sme2.5_00213.1_g00001.1, Sme2.5_08821.1_g00006.1, Sme2.5_02336.1_g00003.1, Sme2.5_01467.1_g00005.1, Sme2.5_12713.1_g00001.1, Sme2.5_14767.1_g00001.1, Sme2.5_06062.1_g00001.1, Sme2.5_09977.1_g00003.1, Sme2.5_00232.1_g00009.1, Sme2.5_00168.1_g00011.1, Sme2.5_00346.1_g00018.1, Sme2.5_11213.1_g00003.1, Sme2.5_02148.1_g00003.1, Sme2.5_00040.1_g00012.1, Sme2.5_00638.1_g00004.1, Sme2.5_29368.1_g00001.1, Sme2.5_04064.1_g00005.1, Sme2.5_01585.1_g00006.1, Sme2.5_00119.1_g00004.1, Sme2.5_10623.1_g00001.1,
Sme2.5_11087.1_g00004.1, Sme2.5_06350.1_g00003.1, Sme2.5_08685.1_g00003.1, Sme2.5_01606.1_g00004.1, Sme2.5_00748.1_g00010.1, Sme2.5_03019.1_g00004.1, Sme2.5_10653.1_g00003.1, Sme2.5_02875.1_g00003.1, Sme2.5_01736.1_g00006.1, Sme2.5_01907.1_g00007.1, Sme2.5_09883.1_g00001.1, Sme2.5_01175.1_g00012.1, Sme2.5_12328.1_g00001.1, Sme2.5_06347.1_g00002.1, Sme2.5_01589.1_g00002.1, Sme2.5_05692.1_g00002.1, Sme2.5_01894.1_g00008.1, Sme2.5_03450.1_g00002.1, Sme2.5_04483.1_g00002.1, Sme2.5_09516.1_g00003.1, Sme2.5_04169.1_g00005.1, Sme2.5_03206.1_g00004.1, Sme2.5_02788.1_g00003.1, Sme2.5_08211.1_g00006.1, Sme2.5_26993.1_g00001.1,
Sme2.5_00084.1_g00006.1, Sme2.5_03755.1_g00005.1, Sme2.5_00125.1_g00016.1, Sme2.5_29132.1_g00002.1, Sme2.5_00067.1_g00005.1, Sme2.5_13722.1_g00002.1, Sme2.5_15548.1_g00003.1, Sme2.5_05178.1_g00003.1, Sme2.5_11102.1_g00003.1, Sme2.5_00766.1_g00002.1, Sme2.5_02745.1_g00006.1, Sme2.5_00468.1_g00027.1, Sme2.5_00763.1_g00010.1, Sme2.5_05368.1_g00004.1, Sme2.5_01811.1_g00017.1, Sme2.5_07663.1_g00003.1, Sme2.5_22153.1_g00001.1, Sme2.5_00388.1_g00018.1, Sme2.5_00229.1_g00001.1, Sme2.5_28586.1_g00001.1, Sme2.5_00829.1_g00007.1, Sme2.5_06619.1_g00006.1, Sme2.5_02511.1_g00007.1, Sme2.5_03110.1_g00006.1, Sme2.5_03654.1_g00002.1,
Sme2.5_02194.1_g00005.1, Sme2.5_05407.1_g00001.1, Sme2.5_04921.1_g00004.1, Sme2.5_12157.1_g00002.1, Sme2.5_03436.1_g00004.1, Sme2.5_02818.1_g00012.1, Sme2.5_03042.1_g00006.1, Sme2.5_13903.1_g00001.1, Sme2.5_08141.1_g00003.1, Sme2.5_11771.1_g00003.1, Sme2.5_03491.1_g00008.1, Sme2.5_04323.1_g00005.1, Sme2.5_03480.1_g00003.1, Sme2.5_02192.1_g00009.1, Sme2.5_18406.1_g00001.1, Sme2.5_06606.1_g00001.1, Sme2.5_09071.1_g00001.1, Sme2.5_06438.1_g00006.1, Sme2.5_00062.1_g00015.1, Sme2.5_26676.1_g00001.1, Sme2.5_01436.1_g00004.1, Sme2.5_01237.1_g00001.1, Sme2.5_00374.1_g00013.1, Sme2.5_01597.1_g00011.1, Sme2.5_04442.1_g00006.1,
Sme2.5_03883.1_g00003.1, Sme2.5_00110.1_g00013.1, Sme2.5_08478.1_g00003.1, Sme2.5_08368.1_g00001.1, Sme2.5_03051.1_g00003.1, Sme2.5_13899.1_g00001.1, Sme2.5_04287.1_g00006.1, Sme2.5_02887.1_g00002.1, Sme2.5_01194.1_g00001.1, Sme2.5_03075.1_g00002.1, Sme2.5_08416.1_g00002.1, Sme2.5_05159.1_g00003.1, Sme2.5_02283.1_g00002.1, Sme2.5_04735.1_g00007.1, Sme2.5_02466.1_g00006.1, Sme2.5_02876.1_g00004.1, Sme2.5_14517.1_g00001.1, Sme2.5_28831.1_g00001.1, Sme2.5_01140.1_g00011.1, Sme2.5_02521.1_g00010.1, Sme2.5_02946.1_g00003.1, Sme2.5_05726.1_g00004.1, Sme2.5_00973.1_g00004.1, Sme2.5_25099.1_g00001.1, Sme2.5_07939.1_g00005.1,
Sme2.5_03936.1_g00004.1, Sme2.5_13669.1_g00001.1, Sme2.5_09983.1_g00002.1, Sme2.5_02150.1_g00006.1, Sme2.5_03043.1_g00004.1, Sme2.5_06777.1_g00003.1, Sme2.5_13930.1_g00001.1, Sme2.5_00671.1_g00014.1, Sme2.5_15880.1_g00001.1, Sme2.5_02388.1_g00001.1, Sme2.5_21500.1_g00002.1, Sme2.5_02911.1_g00007.1, Sme2.5_02446.1_g00007.1, Sme2.5_10890.1_g00002.1, Sme2.5_00157.1_g00001.1, Sme2.5_10792.1_g00004.1, Sme2.5_01618.1_g00016.1, Sme2.5_14136.1_g00002.1, Sme2.5_04452.1_g00006.1, Sme2.5_08511.1_g00004.1, Sme2.5_01520.1_g00009.1, Sme2.5_09099.1_g00002.1, Sme2.5_07095.1_g00002.1, Sme2.5_11911.1_g00002.1, Sme2.5_05344.1_g00003.1,
Sme2.5_04829.1_g00004.1, Sme2.5_00700.1_g00012.1, Sme2.5_00980.1_g00006.1, Sme2.5_25501.1_g00001.1, Sme2.5_02033.1_g00008.1, Sme2.5_04707.1_g00004.1, Sme2.5_12195.1_g00001.1, Sme2.5_02578.1_g00001.1, Sme2.5_11834.1_g00001.1, Sme2.5_02469.1_g00009.1, Sme2.5_00058.1_g00015.1, Sme2.5_22045.1_g00002.1, Sme2.5_01931.1_g00003.1, Sme2.5_00025.1_g00003.1, Sme2.5_07256.1_g00001.1, Sme2.5_09343.1_g00003.1, Sme2.5_01860.1_g00002.1, Sme2.5_01115.1_g00001.1, Sme2.5_00313.1_g00003.1, Sme2.5_05047.1_g00002.1, Sme2.5_07993.1_g00001.1, Sme2.5_02722.1_g00009.1, Sme2.5_01690.1_g00003.1, Sme2.5_00804.1_g00003.1, Sme2.5_03136.1_g00007.1,
Sme2.5_02093.1_g00005.1, Sme2.5_04292.1_g00005.1, Sme2.5_03838.1_g00004.1, Sme2.5_02837.1_g00010.1, Sme2.5_02400.1_g00002.1, Sme2.5_01662.1_g00012.1, Sme2.5_16102.1_g00002.1, Sme2.5_00514.1_g00003.1, Sme2.5_01034.1_g00005.1, Sme2.5_11047.1_g00004.1, Sme2.5_04985.1_g00006.1, Sme2.5_05570.1_g00002.1, Sme2.5_05735.1_g00004.1, Sme2.5_14425.1_g00001.1, Sme2.5_12485.1_g00002.1, Sme2.5_00543.1_g00011.1, Sme2.5_00185.1_g00011.1, Sme2.5_01056.1_g00002.1, Sme2.5_02984.1_g00001.1, Sme2.5_18397.1_g00001.1, Sme2.5_07977.1_g00001.1, Sme2.5_06995.1_g00001.1, Sme2.5_18392.1_g00002.1, Sme2.5_01366.1_g00008.1, Sme2.5_03406.1_g00006.1,
Sme2.5_02686.1_g00004.1, Sme2.5_05151.1_g00005.1, Sme2.5_08608.1_g00002.1, Sme2.5_00033.1_g00010.1, Sme2.5_04581.1_g00009.1, Sme2.5_17230.1_g00001.1, Sme2.5_04869.1_g00003.1, Sme2.5_00707.1_g00002.1, Sme2.5_01826.1_g00002.1, Sme2.5_15592.1_g00003.1, Sme2.5_08601.1_g00002.1, Sme2.5_00277.1_g00003.1, Sme2.5_23923.1_g00001.1, Sme2.5_09267.1_g00002.1, Sme2.5_02995.1_g00002.1, Sme2.5_06777.1_g00002.1, Sme2.5_00299.1_g00006.1, Sme2.5_01457.1_g00010.1, Sme2.5_08952.1_g00003.1, Sme2.5_21758.1_g00001.1, Sme2.5_00134.1_g00007.1, Sme2.5_16723.1_g00001.1, Sme2.5_10599.1_g00001.1, Sme2.5_02708.1_g00010.1, Sme2.5_02811.1_g00005.1,
Sme2.5_03746.1_g00006.1, Sme2.5_06246.1_g00003.1, Sme2.5_00731.1_g00003.1, Sme2.5_15708.1_g00001.1, Sme2.5_05638.1_g00001.1, Sme2.5_01523.1_g00009.1, Sme2.5_29617.1_g00001.1, Sme2.5_04103.1_g00003.1, Sme2.5_01242.1_g00014.1, Sme2.5_32010.1_g00001.1, Sme2.5_03504.1_g00001.1, Sme2.5_01232.1_g00025.1, Sme2.5_14064.1_g00001.1, Sme2.5_01385.1_g00006.1, Sme2.5_06968.1_g00004.1, Sme2.5_08484.1_g00003.1, Sme2.5_00726.1_g00009.1, Sme2.5_00047.1_g00004.1, Sme2.5_06576.1_g00002.1, Sme2.5_07365.1_g00002.1, Sme2.5_10084.1_g00005.1, Sme2.5_01861.1_g00006.1, Sme2.5_00345.1_g00007.1, Sme2.5_01760.1_g00002.1, Sme2.5_04806.1_g00003.1,
Sme2.5_00287.1_g00002.1, Sme2.5_00984.1_g00011.1, Sme2.5_03817.1_g00007.1, Sme2.5_04844.1_g00001.1, Sme2.5_01769.1_g00005.1, Sme2.5_01023.1_g00005.1, Sme2.5_15708.1_g00002.1, Sme2.5_06507.1_g00005.1, Sme2.5_13737.1_g00002.1, Sme2.5_03524.1_g00001.1, Sme2.5_04042.1_g00001.1, Sme2.5_17947.1_g00001.1, Sme2.5_01705.1_g00002.1, Sme2.5_00511.1_g00009.1, Sme2.5_07736.1_g00001.1, Sme2.5_00089.1_g00012.1, Sme2.5_12112.1_g00001.1, Sme2.5_14087.1_g00001.1, Sme2.5_04200.1_g00001.1, Sme2.5_04657.1_g00001.1, Sme2.5_05961.1_g00002.1, Sme2.5_14420.1_g00005.1, Sme2.5_18769.1_g00001.1, Sme2.5_04422.1_g00002.1, Sme2.5_05162.1_g00007.1,
Sme2.5_09986.1_g00002.1, Sme2.5_06482.1_g00002.1, Sme2.5_03321.1_g00008.1, Sme2.5_03396.1_g00002.1, Sme2.5_05216.1_g00002.1, Sme2.5_00563.1_g00019.1, Sme2.5_02517.1_g00009.1, Sme2.5_00339.1_g00010.1, Sme2.5_00038.1_g00005.1, Sme2.5_10233.1_g00002.1, Sme2.5_09598.1_g00001.1, Sme2.5_06276.1_g00001.1, Sme2.5_19205.1_g00001.1, Sme2.5_30280.1_g00001.1, Sme2.5_00474.1_g00005.1, Sme2.5_03340.1_g00003.1, Sme2.5_10393.1_g00004.1, Sme2.5_03230.1_g00001.1, Sme2.5_00439.1_g00008.1, Sme2.5_02550.1_g00002.1, Sme2.5_01007.1_g00002.1, Sme2.5_00439.1_g00015.1, Sme2.5_02777.1_g00004.1, Sme2.5_07185.1_g00001.1, Sme2.5_13504.1_g00002.1,
Sme2.5_04084.1_g00001.1, Sme2.5_00792.1_g00007.1, Sme2.5_00104.1_g00011.1, Sme2.5_08046.1_g00002.1, Sme2.5_14678.1_g00001.1, Sme2.5_00275.1_g00004.1, Sme2.5_01720.1_g00005.1, Sme2.5_10052.1_g00001.1, Sme2.5_02874.1_g00009.1, Sme2.5_03639.1_g00004.1, Sme2.5_20448.1_g00001.1, Sme2.5_02362.1_g00003.1, Sme2.5_02734.1_g00006.1, Sme2.5_03239.1_g00006.1, Sme2.5_12252.1_g00001.1, Sme2.5_01524.1_g00003.1, Sme2.5_12574.1_g00003.1, Sme2.5_08048.1_g00002.1, Sme2.5_22511.1_g00001.1, Sme2.5_04002.1_g00002.1, Sme2.5_18330.1_g00001.1, Sme2.5_03159.1_g00004.1, Sme2.5_09901.1_g00003.1, Sme2.5_08350.1_g00003.1, Sme2.5_00657.1_g00008.1,
Sme2.5_04466.1_g00006.1, Sme2.5_02478.1_g00003.1, Sme2.5_03109.1_g00003.1, Sme2.5_07370.1_g00002.1, Sme2.5_12256.1_g00001.1, Sme2.5_02885.1_g00006.1, Sme2.5_29200.1_g00001.1, Sme2.5_01956.1_g00006.1, Sme2.5_25152.1_g00001.1, Sme2.5_00333.1_g00015.1, Sme2.5_03517.1_g00007.1, Sme2.5_06088.1_g00002.1, Sme2.5_09010.1_g00001.1, Sme2.5_28015.1_g00001.1, Sme2.5_03003.1_g00006.1, Sme2.5_10649.1_g00005.1, Sme2.5_01133.1_g00002.1, Sme2.5_23247.1_g00001.1, Sme2.5_00691.1_g00004.1, Sme2.5_12621.1_g00001.1, Sme2.5_01402.1_g00001.1, Sme2.5_00105.1_g00031.1, Sme2.5_02248.1_g00001.1, Sme2.5_01890.1_g00003.1, Sme2.5_18776.1_g00001.1,
Sme2.5_06989.1_g00002.1, Sme2.5_06655.1_g00007.1, Sme2.5_03167.1_g00002.1, Sme2.5_01993.1_g00002.1, Sme2.5_01094.1_g00008.1, Sme2.5_06972.1_g00001.1, Sme2.5_03658.1_g00008.1, Sme2.5_33849.1_g00001.1, Sme2.5_02402.1_g00001.1, Sme2.5_00085.1_g00005.1, Sme2.5_11192.1_g00001.1, Sme2.5_00588.1_g00006.1, Sme2.5_10094.1_g00002.1, Sme2.5_04527.1_g00003.1, Sme2.5_05238.1_g00002.1, Sme2.5_00678.1_g00017.1, Sme2.5_13128.1_g00003.1, Sme2.5_01211.1_g00005.1, Sme2.5_05753.1_g00004.1, Sme2.5_02948.1_g00009.1, Sme2.5_24853.1_g00001.1, Sme2.5_18314.1_g00001.1, Sme2.5_02739.1_g00002.1, Sme2.5_01143.1_g00008.1, Sme2.5_02735.1_g00006.1,
Sme2.5_01892.1_g00006.1, Sme2.5_08324.1_g00002.1, Sme2.5_00972.1_g00005.1, Sme2.5_11620.1_g00002.1, Sme2.5_14573.1_g00001.1, Sme2.5_02663.1_g00007.1, Sme2.5_06140.1_g00005.1, Sme2.5_01829.1_g00005.1, Sme2.5_09561.1_g00002.1, Sme2.5_19200.1_g00001.1, Sme2.5_05323.1_g00001.1, Sme2.5_07561.1_g00003.1, Sme2.5_07320.1_g00003.1, Sme2.5_00639.1_g00009.1, Sme2.5_00514.1_g00016.1, Sme2.5_01068.1_g00001.1, Sme2.5_10391.1_g00007.1, Sme2.5_14484.1_g00002.1, Sme2.5_28762.1_g00001.1, Sme2.5_00979.1_g00014.1, Sme2.5_01597.1_g00006.1, Sme2.5_26980.1_g00001.1, Sme2.5_13995.1_g00002.1, Sme2.5_09725.1_g00001.1, Sme2.5_17802.1_g00002.1,
Sme2.5_03193.1_g00001.1, Sme2.5_01216.1_g00017.1, Sme2.5_00917.1_g00005.1, Sme2.5_08596.1_g00002.1, Sme2.5_04759.1_g00011.1, Sme2.5_12399.1_g00001.1, Sme2.5_00483.1_g00014.1, Sme2.5_05631.1_g00001.1, Sme2.5_00299.1_g00004.1, Sme2.5_00322.1_g00004.1, Sme2.5_18338.1_g00003.1, Sme2.5_06619.1_g00007.1, Sme2.5_03245.1_g00002.1, Sme2.5_01601.1_g00007.1, Sme2.5_02995.1_g00001.1, Sme2.5_03913.1_g00002.1, Sme2.5_00471.1_g00002.1, Sme2.5_02626.1_g00002.1, Sme2.5_18251.1_g00003.1, Sme2.5_00140.1_g00009.1, Sme2.5_03417.1_g00003.1, Sme2.5_01235.1_g00012.1, Sme2.5_04319.1_g00008.1, Sme2.5_00941.1_g00003.1, Sme2.5_01232.1_g00019.1,
Sme2.5_03301.1_g00001.1, Sme2.5_01437.1_g00003.1, Sme2.5_00808.1_g00007.1, Sme2.5_07677.1_g00001.1, Sme2.5_05297.1_g00001.1, Sme2.5_15758.1_g00001.1, Sme2.5_14731.1_g00002.1, Sme2.5_01799.1_g00007.1, Sme2.5_01911.1_g00009.1, Sme2.5_01892.1_g00008.1, Sme2.5_00296.1_g00002.1, Sme2.5_08364.1_g00003.1, Sme2.5_04091.1_g00002.1, Sme2.5_09980.1_g00004.1, Sme2.5_02140.1_g00001.1, Sme2.5_04924.1_g00002.1, Sme2.5_01075.1_g00008.1, Sme2.5_21076.1_g00001.1, Sme2.5_02080.1_g00007.1, Sme2.5_05669.1_g00001.1, Sme2.5_28056.1_g00001.1, Sme2.5_00834.1_g00006.1, Sme2.5_02980.1_g00004.1, Sme2.5_03242.1_g00004.1, Sme2.5_22227.1_g00001.1,
Sme2.5_02081.1_g00013.1, Sme2.5_00014.1_g00033.1, Sme2.5_01575.1_g00018.1, Sme2.5_23593.1_g00001.1, Sme2.5_04579.1_g00001.1, Sme2.5_22145.1_g00001.1, Sme2.5_01708.1_g00005.1, Sme2.5_00188.1_g00009.1, Sme2.5_24239.1_g00001.1, Sme2.5_01246.1_g00012.1, Sme2.5_02494.1_g00004.1, Sme2.5_04880.1_g00001.1, Sme2.5_07147.1_g00005.1, Sme2.5_05056.1_g00007.1, Sme2.5_18583.1_g00001.1, Sme2.5_00499.1_g00022.1, Sme2.5_04307.1_g00004.1, Sme2.5_03037.1_g00001.1, Sme2.5_24871.1_g00001.1, Sme2.5_08564.1_g00002.1, Sme2.5_00991.1_g00005.1, Sme2.5_09020.1_g00003.1, Sme2.5_02834.1_g00003.1, Sme2.5_02659.1_g00003.1, Sme2.5_02723.1_g00008.1,
Sme2.5_03148.1_g00006.1, Sme2.5_02707.1_g00004.1, Sme2.5_04477.1_g00003.1, Sme2.5_07677.1_g00002.1, Sme2.5_08250.1_g00003.1, Sme2.5_00077.1_g00006.1, Sme2.5_00401.1_g00020.1, Sme2.5_00082.1_g00016.1, Sme2.5_01067.1_g00009.1, Sme2.5_31599.1_g00001.1, Sme2.5_14804.1_g00004.1, Sme2.5_06541.1_g00003.1, Sme2.5_04100.1_g00010.1, Sme2.5_05566.1_g00010.1, Sme2.5_04759.1_g00002.1, Sme2.5_16108.1_g00001.1, Sme2.5_03408.1_g00003.1, Sme2.5_05516.1_g00007.1, Sme2.5_01095.1_g00006.1, Sme2.5_05742.1_g00001.1, Sme2.5_27387.1_g00001.1, Sme2.5_08241.1_g00001.1, Sme2.5_02376.1_g00005.1, Sme2.5_23511.1_g00001.1, Sme2.5_01832.1_g00005.1,
Sme2.5_05552.1_g00004.1, Sme2.5_05614.1_g00001.1, Sme2.5_00840.1_g00007.1, Sme2.5_00457.1_g00009.1, Sme2.5_00003.1_g00054.1, Sme2.5_03519.1_g00002.1, Sme2.5_09644.1_g00002.1, Sme2.5_02119.1_g00003.1, Sme2.5_14823.1_g00002.1, Sme2.5_11101.1_g00002.1, Sme2.5_28193.1_g00001.1, Sme2.5_00722.1_g00005.1, Sme2.5_00142.1_g00007.1, Sme2.5_09021.1_g00003.1, Sme2.5_02030.1_g00007.1, Sme2.5_00617.1_g00007.1, Sme2.5_01617.1_g00009.1, Sme2.5_02563.1_g00007.1, Sme2.5_00689.1_g00011.1, Sme2.5_01529.1_g00006.1, Sme2.5_13458.1_g00001.1, Sme2.5_02000.1_g00012.1, Sme2.5_01292.1_g00004.1, Sme2.5_05946.1_g00002.1, Sme2.5_01482.1_g00001.1,
Sme2.5_16183.1_g00001.1, Sme2.5_06484.1_g00004.1, Sme2.5_15160.1_g00001.1, Sme2.5_01541.1_g00002.1, Sme2.5_05019.1_g00003.1, Sme2.5_05733.1_g00007.1, Sme2.5_01897.1_g00007.1, Sme2.5_08267.1_g00003.1, Sme2.5_15810.1_g00003.1, Sme2.5_00929.1_g00002.1, Sme2.5_05926.1_g00004.1, Sme2.5_28156.1_g00001.1, Sme2.5_07009.1_g00008.1, Sme2.5_03559.1_g00003.1, Sme2.5_03023.1_g00006.1, Sme2.5_24350.1_g00002.1, Sme2.5_14486.1_g00001.1, Sme2.5_00155.1_g00015.1, Sme2.5_01824.1_g00006.1, Sme2.5_05943.1_g00001.1, Sme2.5_26220.1_g00001.1, Sme2.5_03997.1_g00001.1, Sme2.5_00972.1_g00001.1, Sme2.5_02415.1_g00007.1, Sme2.5_00162.1_g00008.1,
Sme2.5_01903.1_g00002.1, Sme2.5_00011.1_g00017.1, Sme2.5_00522.1_g00003.1, Sme2.5_00450.1_g00016.1, Sme2.5_03412.1_g00002.1, Sme2.5_00049.1_g00008.1, Sme2.5_05027.1_g00002.1, Sme2.5_21824.1_g00001.1, Sme2.5_08607.1_g00001.1, Sme2.5_00986.1_g00006.1, Sme2.5_00085.1_g00023.1, Sme2.5_05782.1_g00004.1, Sme2.5_10106.1_g00001.1, Sme2.5_04615.1_g00004.1, Sme2.5_02734.1_g00001.1, Sme2.5_01715.1_g00008.1, Sme2.5_20874.1_g00001.1, Sme2.5_00627.1_g00001.1, Sme2.5_22690.1_g00001.1, Sme2.5_23241.1_g00002.1, Sme2.5_01806.1_g00008.1, Sme2.5_01148.1_g00006.1, Sme2.5_08410.1_g00001.1, Sme2.5_29399.1_g00001.1, Sme2.5_01906.1_g00001.1,
Sme2.5_03136.1_g00002.1, Sme2.5_06002.1_g00003.1, Sme2.5_09543.1_g00001.1, Sme2.5_04687.1_g00002.1, Sme2.5_05376.1_g00002.1, Sme2.5_01435.1_g00003.1, Sme2.5_08653.1_g00001.1, Sme2.5_01281.1_g00005.1, Sme2.5_04509.1_g00001.1, Sme2.5_01707.1_g00005.1, Sme2.5_10352.1_g00002.1, Sme2.5_11183.1_g00001.1, Sme2.5_00221.1_g00003.1, Sme2.5_14301.1_g00001.1, Sme2.5_00423.1_g00017.1, Sme2.5_13904.1_g00001.1, Sme2.5_17765.1_g00001.1, Sme2.5_00414.1_g00012.1, Sme2.5_02454.1_g00003.1, Sme2.5_04220.1_g00004.1, Sme2.5_11021.1_g00001.1, Sme2.5_08957.1_g00004.1, Sme2.5_02185.1_g00010.1, Sme2.5_07009.1_g00002.1, Sme2.5_00172.1_g00011.1,
Sme2.5_14565.1_g00003.1, Sme2.5_02099.1_g00003.1, Sme2.5_01468.1_g00006.1, Sme2.5_01916.1_g00010.1, Sme2.5_00271.1_g00014.1, Sme2.5_06367.1_g00001.1, Sme2.5_00771.1_g00004.1, Sme2.5_03694.1_g00005.1, Sme2.5_05469.1_g00007.1, Sme2.5_04768.1_g00003.1, Sme2.5_01491.1_g00004.1, Sme2.5_06557.1_g00003.1, Sme2.5_11030.1_g00003.1, Sme2.5_00971.1_g00020.1, Sme2.5_05105.1_g00008.1, Sme2.5_00026.1_g00013.1, Sme2.5_02290.1_g00003.1, Sme2.5_03071.1_g00005.1, Sme2.5_04359.1_g00005.1, Sme2.5_01499.1_g00003.1, Sme2.5_07913.1_g00002.1, Sme2.5_05946.1_g00004.1, Sme2.5_00419.1_g00010.1, Sme2.5_01060.1_g00002.1, Sme2.5_05129.1_g00003.1,
Sme2.5_02117.1_g00004.1, Sme2.5_07187.1_g00003.1, Sme2.5_05937.1_g00004.1, Sme2.5_05640.1_g00003.1, Sme2.5_09883.1_g00002.1, Sme2.5_02351.1_g00005.1, Sme2.5_01928.1_g00005.1, Sme2.5_03866.1_g00007.1, Sme2.5_22239.1_g00001.1, Sme2.5_02758.1_g00010.1, Sme2.5_03157.1_g00010.1, Sme2.5_00598.1_g00005.1, Sme2.5_19839.1_g00001.1, Sme2.5_11071.1_g00001.1, Sme2.5_00239.1_g00013.1, Sme2.5_00027.1_g00025.1, Sme2.5_08964.1_g00001.1, Sme2.5_10229.1_g00001.1, Sme2.5_01503.1_g00004.1, Sme2.5_25275.1_g00001.1, Sme2.5_05926.1_g00005.1, Sme2.5_05937.1_g00002.1, Sme2.5_15670.1_g00003.1, Sme2.5_00216.1_g00002.1, Sme2.5_00011.1_g00040.1,
Sme2.5_04181.1_g00004.1, Sme2.5_00210.1_g00009.1, Sme2.5_00504.1_g00001.1, Sme2.5_06130.1_g00001.1, Sme2.5_03967.1_g00005.1, Sme2.5_08580.1_g00002.1, Sme2.5_03768.1_g00005.1, Sme2.5_00388.1_g00011.1, Sme2.5_04498.1_g00004.1, Sme2.5_05144.1_g00004.1, Sme2.5_03397.1_g00005.1, Sme2.5_09497.1_g00003.1, Sme2.5_11736.1_g00002.1, Sme2.5_10509.1_g00001.1, Sme2.5_06000.1_g00004.1, Sme2.5_12910.1_g00002.1, Sme2.5_02132.1_g00009.1, Sme2.5_03592.1_g00006.1, Sme2.5_04726.1_g00005.1, Sme2.5_00581.1_g00007.1, Sme2.5_00900.1_g00005.1, Sme2.5_08864.1_g00001.1, Sme2.5_05594.1_g00002.1, Sme2.5_26911.1_g00001.1, Sme2.5_05347.1_g00005.1,
Sme2.5_08253.1_g00002.1, Sme2.5_00038.1_g00003.1, Sme2.5_01873.1_g00011.1, Sme2.5_01561.1_g00010.1, Sme2.5_13619.1_g00003.1, Sme2.5_11854.1_g00002.1, Sme2.5_04216.1_g00009.1, Sme2.5_03093.1_g00005.1, Sme2.5_02006.1_g00007.1, Sme2.5_02918.1_g00007.1, Sme2.5_01860.1_g00003.1, Sme2.5_07309.1_g00005.1, Sme2.5_01625.1_g00010.1, Sme2.5_07588.1_g00002.1, Sme2.5_02072.1_g00009.1, Sme2.5_00886.1_g00006.1, Sme2.5_01347.1_g00011.1, Sme2.5_00560.1_g00005.1, Sme2.5_00497.1_g00005.1, Sme2.5_07009.1_g00001.1, Sme2.5_00087.1_g00025.1, Sme2.5_14982.1_g00002.1, Sme2.5_01469.1_g00005.1, Sme2.5_09306.1_g00004.1, Sme2.5_00023.1_g00021.1,
Sme2.5_02506.1_g00004.1, Sme2.5_04017.1_g00013.1, Sme2.5_00157.1_g00002.1, Sme2.5_00996.1_g00006.1, Sme2.5_00335.1_g00011.1, Sme2.5_00896.1_g00003.1, Sme2.5_06524.1_g00003.1, Sme2.5_00652.1_g00017.1, Sme2.5_13912.1_g00003.1, Sme2.5_22761.1_g00001.1, Sme2.5_05938.1_g00002.1, Sme2.5_12711.1_g00003.1, Sme2.5_05733.1_g00006.1, Sme2.5_19979.1_g00002.1, Sme2.5_01480.1_g00012.1, Sme2.5_00582.1_g00002.1, Sme2.5_01814.1_g00006.1, Sme2.5_01148.1_g00001.1, Sme2.5_07643.1_g00003.1, Sme2.5_00125.1_g00018.1, Sme2.5_02465.1_g00008.1, Sme2.5_03222.1_g00001.1, Sme2.5_17749.1_g00001.1, Sme2.5_07677.1_g00007.1, Sme2.5_24245.1_g00001.1,
Sme2.5_03843.1_g00006.1, Sme2.5_10745.1_g00001.1, Sme2.5_00690.1_g00012.1, Sme2.5_00049.1_g00007.1, Sme2.5_25019.1_g00001.1, Sme2.5_12966.1_g00001.1, Sme2.5_01766.1_g00005.1, Sme2.5_15285.1_g00001.1, Sme2.5_09479.1_g00001.1, Sme2.5_04909.1_g00002.1, Sme2.5_00588.1_g00003.1, Sme2.5_00081.1_g00007.1, Sme2.5_11008.1_g00001.1, Sme2.5_00311.1_g00002.1, Sme2.5_02889.1_g00010.1, Sme2.5_03742.1_g00001.1, Sme2.5_00931.1_g00006.1, Sme2.5_00325.1_g00004.1, Sme2.5_00676.1_g00011.1, Sme2.5_04732.1_g00005.1, Sme2.5_00003.1_g00022.1, Sme2.5_08109.1_g00003.1, Sme2.5_03224.1_g00001.1, Sme2.5_02936.1_g00002.1, Sme2.5_09820.1_g00002.1,
Sme2.5_01646.1_g00001.1, Sme2.5_00579.1_g00002.1, Sme2.5_07524.1_g00002.1, Sme2.5_05930.1_g00005.1, Sme2.5_20167.1_g00001.1, Sme2.5_01471.1_g00013.1, Sme2.5_17065.1_g00001.1, Sme2.5_28578.1_g00001.1, Sme2.5_00603.1_g00002.1, Sme2.5_07498.1_g00002.1, Sme2.5_00039.1_g00025.1, Sme2.5_03085.1_g00001.1, Sme2.5_00955.1_g00009.1, Sme2.5_05755.1_g00003.1, Sme2.5_06885.1_g00001.1, Sme2.5_00060.1_g00016.1, Sme2.5_03842.1_g00004.1, Sme2.5_17749.1_g00003.1, Sme2.5_00620.1_g00005.1, Sme2.5_03962.1_g00010.1, Sme2.5_08326.1_g00001.1, Sme2.5_03351.1_g00003.1, Sme2.5_01424.1_g00008.1, Sme2.5_01617.1_g00001.1, Sme2.5_05232.1_g00001.1,
Sme2.5_06996.1_g00005.1, Sme2.5_01293.1_g00007.1, Sme2.5_01367.1_g00001.1, Sme2.5_12008.1_g00001.1, Sme2.5_04646.1_g00002.1, Sme2.5_00882.1_g00012.1, Sme2.5_02701.1_g00003.1, Sme2.5_01632.1_g00008.1, Sme2.5_00388.1_g00017.1, Sme2.5_02641.1_g00003.1, Sme2.5_00928.1_g00017.1, Sme2.5_06260.1_g00004.1, Sme2.5_08957.1_g00003.1, Sme2.5_09253.1_g00002.1, Sme2.5_10061.1_g00001.1, Sme2.5_00396.1_g00017.1, Sme2.5_05808.1_g00002.1, Sme2.5_01550.1_g00006.1, Sme2.5_08788.1_g00002.1, Sme2.5_19091.1_g00001.1, Sme2.5_01431.1_g00006.1, Sme2.5_02239.1_g00005.1, Sme2.5_00130.1_g00023.1, Sme2.5_11159.1_g00005.1, Sme2.5_06223.1_g00005.1,
Sme2.5_01254.1_g00004.1, Sme2.5_18713.1_g00001.1, Sme2.5_03287.1_g00006.1, Sme2.5_03816.1_g00005.1, Sme2.5_05345.1_g00004.1, Sme2.5_04168.1_g00002.1, Sme2.5_01913.1_g00004.1, Sme2.5_00396.1_g00006.1, Sme2.5_10921.1_g00001.1, Sme2.5_25824.1_g00001.1, Sme2.5_01292.1_g00007.1, Sme2.5_02789.1_g00005.1, Sme2.5_01338.1_g00002.1, Sme2.5_00095.1_g00016.1, Sme2.5_05930.1_g00002.1, Sme2.5_15267.1_g00001.1, Sme2.5_01757.1_g00004.1, Sme2.5_01709.1_g00002.1, Sme2.5_02761.1_g00001.1, Sme2.5_00788.1_g00002.1, Sme2.5_06092.1_g00002.1, Sme2.5_01399.1_g00007.1, Sme2.5_17983.1_g00001.1, Sme2.5_01625.1_g00006.1, Sme2.5_11421.1_g00001.1,
Sme2.5_01009.1_g00008.1, Sme2.5_04131.1_g00003.1, Sme2.5_10265.1_g00002.1, Sme2.5_01697.1_g00003.1, Sme2.5_00589.1_g00005.1, Sme2.5_01417.1_g00009.1, Sme2.5_09192.1_g00001.1, Sme2.5_00813.1_g00006.1, Sme2.5_00283.1_g00012.1, Sme2.5_00501.1_g00010.1, Sme2.5_02038.1_g00001.1, Sme2.5_00199.1_g00016.1, Sme2.5_01282.1_g00007.1, Sme2.5_03073.1_g00011.1, Sme2.5_02477.1_g00008.1, Sme2.5_18981.1_g00001.1, Sme2.5_11394.1_g00001.1, Sme2.5_04193.1_g00003.1, Sme2.5_17471.1_g00002.1, Sme2.5_02556.1_g00007.1, Sme2.5_01675.1_g00003.1, Sme2.5_02530.1_g00010.1, Sme2.5_15318.1_g00002.1, Sme2.5_02439.1_g00004.1, Sme2.5_03587.1_g00002.1,
Sme2.5_00044.1_g00027.1, Sme2.5_00099.1_g00022.1, Sme2.5_01027.1_g00002.1, Sme2.5_02233.1_g00011.1, Sme2.5_05347.1_g00004.1, Sme2.5_05858.1_g00004.1, Sme2.5_04832.1_g00007.1, Sme2.5_03699.1_g00003.1, Sme2.5_24379.1_g00001.1, Sme2.5_03463.1_g00013.1, Sme2.5_13374.1_g00005.1, Sme2.5_01233.1_g00002.1, Sme2.5_18514.1_g00001.1, Sme2.5_04413.1_g00001.1, Sme2.5_22863.1_g00001.1, Sme2.5_04799.1_g00003.1, Sme2.5_00862.1_g00011.1, Sme2.5_01850.1_g00011.1, Sme2.5_02200.1_g00001.1, Sme2.5_03157.1_g00009.1, Sme2.5_01791.1_g00012.1, Sme2.5_06487.1_g00005.1, Sme2.5_00687.1_g00009.1, Sme2.5_11202.1_g00001.1, Sme2.5_03478.1_g00005.1,
Sme2.5_12219.1_g00002.1, Sme2.5_03018.1_g00002.1, Sme2.5_03625.1_g00003.1, Sme2.5_09478.1_g00002.1, Sme2.5_18684.1_g00001.1, Sme2.5_17270.1_g00001.1, Sme2.5_12810.1_g00002.1, Sme2.5_00761.1_g00013.1, Sme2.5_18035.1_g00001.1, Sme2.5_02319.1_g00009.1, Sme2.5_01234.1_g00002.1, Sme2.5_01872.1_g00004.1, Sme2.5_04930.1_g00003.1, Sme2.5_00276.1_g00008.1, Sme2.5_00058.1_g00016.1, Sme2.5_05713.1_g00002.1, Sme2.5_18627.1_g00001.1, Sme2.5_00883.1_g00001.1, Sme2.5_13986.1_g00001.1, Sme2.5_01572.1_g00002.1, Sme2.5_22522.1_g00001.1, Sme2.5_05638.1_g00003.1, Sme2.5_04201.1_g00002.1, Sme2.5_00177.1_g00004.1, Sme2.5_02563.1_g00006.1

Regulon: Sme2.5_03707.1_g00008.1 targets
